Peptidoglycan biosynthesis in Collinsella stercoris DSM 13279

Class: Cell wall biogenesis. Proteins placed by automatic annotation (unreviewed entries).

Member: D-alanine--D-alanine ligase (EC 6.3.2.4). Genes: ddl (COLSTE_02219, B6GDN6)
  2 D-alanine + ATP = D-alanyl-D-alanine + ADP + phosphate + H(+) [RHEA:11224]
Member: UDP-N-acetylmuramate dehydrogenase (EC 1.3.1.98). Genes: murB (COLSTE_00883, B6G9Z3), murB (COLSTE_01960, B6GCY2)
  UDP-N-acetyl-alpha-D-muramate + NADP(+) = UDP-N-acetyl-3-O-(1-carboxyvinyl)-alpha-D-glucosamine + NADPH + H(+) [RHEA:12248]
Member: glutamate racemase (EC 5.1.1.3). Genes: murI (COLSTE_01251, B6GAZ9)
  L-glutamate = D-glutamate [RHEA:12813]
Member: UDP-N-acetylglucosamine 1-carboxyvinyltransferase (EC 2.5.1.7). Genes: murA (COLSTE_02082, B6GDA4)
  phosphoenolpyruvate + UDP-N-acetyl-alpha-D-glucosamine = UDP-N-acetyl-3-O-(1-carboxyvinyl)-alpha-D-glucosamine + phosphate [RHEA:18681]
Member: UDP-N-acetylmuramate--L-alanine ligase (EC 6.3.2.8). Genes: murC (COLSTE_01961, B6GCY3)
  UDP-N-acetyl-alpha-D-muramate + L-alanine + ATP = UDP-N-acetyl-alpha-D-muramoyl-L-alanine + ADP + phosphate + H(+) [RHEA:23372]
Member: UDP-N-acetylmuramoyl-tripeptide--D-alanyl-D-alanine ligase (EC 6.3.2.10). Genes: murF (COLSTE_01968, B6GCZ0)
  D-alanyl-D-alanine + UDP-N-acetyl-alpha-D-muramoyl-L-alanyl-gamma-D-glutamyl-meso-2,6-diaminopimelate + ATP = UDP-N-acetyl-alpha-D-muramoyl-L-alanyl-gamma-D-glutamyl-meso-2,6-diaminopimeloyl-D-alanyl-D-alanine + ADP + phosphate + H(+) [RHEA:28374]
Member: phospho-N-acetylmuramoyl-pentapeptide-transferase (EC 2.7.8.13). Genes: mraY (COLSTE_01967, B6GCY9)
  UDP-N-acetyl-alpha-D-muramoyl-L-alanyl-gamma-D-glutamyl-meso-2,6-diaminopimeloyl-D-alanyl-D-alanine + di-trans,octa-cis-undecaprenyl phosphate = di-trans,octa-cis-undecaprenyl diphospho-N-acetyl-alpha-D-muramoyl-L-alanyl-D-glutamyl-meso-2,6-diaminopimeloyl-D-alanyl-D-alanine + UMP [RHEA:28386]
Other members. Genes: murE (COLSTE_01004, B6GAA8), COLSTE_01688 (B6GC68)
